Protein biosynthesis > translation initiation > Pre-Initiation Complex (PIC) module > eIF2 Met-tRNA binding factor activity > eIF2B GDP recycling complex > component eIF2B-delta
Solanum lycopersicum, MapMan bin assignment (MapMan store resource 539)

Identifier: 17.3.1.2.4.4
Parent bin: Protein biosynthesis > translation initiation > Pre-Initiation Complex (PIC) module > eIF2 Met-tRNA binding factor activity > eIF2B GDP recycling complex

Genes assigned to this bin (2):
- LOC101261788 (uncharacterized LOC101261788)
- LOC101263957 (translation initiation factor eIF2B subunit delta)
